L-histidine degradation into L-glutamate in Kangiella spongicola

Class: Amino-acid degradation. Proteins placed by automatic annotation (unreviewed entries).

Sub-pathway: N-formimidoyl-L-glutamate from L-histidine
Step 1 of 3: histidine ammonia-lyase (EC 4.3.1.3). Genes: hutH (DL796_09760, A0A318D057)
  L-histidine = trans-urocanate + NH4(+) [RHEA:21232]
Step 2 of 3: urocanate hydratase (EC 4.2.1.49). Genes: hutU (DL796_09765, A0A318D6V7)
  4-imidazolone-5-propanoate = trans-urocanate + H2O [RHEA:13101]
Step 3 of 3: imidazolonepropionase (EC 3.5.2.7). Genes: hutI (DL796_09785, A0A318D615)
  4-imidazolone-5-propanoate + H2O = N-formimidoyl-L-glutamate [RHEA:23660]
